One subsystem of AGORA2 Staphylococcus simulans ACS 120 V Sch1, a genome-scale metabolic model of Staphylococcus simulans ACS 120 V Sch1, version 2.01: 5 reactions and 6 genes.

reaction | equation | compartment | EC | gene rule | PMID
N-acetyl-g-glutamyl-phosphate reductase | 2-acetamido-5-oxopentanoate + Nicotinamide adenine dinucleotide phosphate + hydrogenphosphate <=> N-acetyl-L-gamma-glutamyl phosphate(3-) + proton + Nicotinamide adenine dinucleotide phosphate - reduced | cytosol | 1.2.1.38 | 883166.5.1769_5.peg | -
L-Glutamate 5-Semialdehyde Dehydratase (Spontaneous) | L-Glutamate 5-semialdehyde => 1-Pyrroline-5-carboxylate + Water + proton | cytosol | - | - | -
L Citrulline N5 carbamoyldihydrolase | L-citrulline + Water + 2 proton <=> Carbon dioxide + Ammonium + Ornithine | cytosol | - | g.28050.CDS.1990 or g.28050.CDS.993 | -
ornithine carbamoyltransferase | Carbamoyl phosphate + Ornithine <=> L-citrulline + proton + hydrogenphosphate | cytosol | 2.1.3.3 | 883166.5.560_21.peg or 883166.5.800_21.peg | -
Ornithine Decarboxylase | proton + Ornithine => Carbon dioxide + Putrescine | cytosol | 4.1.1.17 | g.28050.CDS.1433 | -

Genes: 883166.5.1769_5.peg, g.28050.CDS.1990, g.28050.CDS.993, 883166.5.560_21.peg, 883166.5.800_21.peg, g.28050.CDS.1433

Subsystem: Urea cycle